Organism: Nonomuraea turkmeniaca. Proteins placed by automatic annotation (unreviewed entries).

Member: 5-amino-6-(D-ribitylamino)uracil--L-tyrosine 4-hydroxyphenyl transferase (EC 2.5.1.147); 7,8-didemethyl-8-hydroxy-5-deazariboflavin synthase (EC 4.3.1.32). Genes: ETD86_26165 (A0A5S4FCG7)
  5-amino-6-(D-ribitylamino)uracil + L-tyrosine + S-adenosyl-L-methionine = 5-amino-5-(4-hydroxybenzyl)-6-(D-ribitylimino)-5,6-dihydrouracil + 2-iminoacetate + 5'-deoxyadenosine + L-methionine + H(+) [RHEA:55200]
  5-amino-5-(4-hydroxybenzyl)-6-(D-ribitylimino)-5,6-dihydrouracil + S-adenosyl-L-methionine = 7,8-didemethyl-8-hydroxy-5-deazariboflavin + 5'-deoxyadenosine + L-methionine + NH4(+) + H(+) [RHEA:55204]

Pathway: coenzyme F0 biosynthesis (cofactor biosynthesis) in Nonomuraea turkmeniaca.
